# Sphingolipid metabolism - Mammaliicoccus stepanovicii
KEGG pathway sste00600
Organism: Mammaliicoccus stepanovicii (Prokaryotes > Bacteria > Bacilli > Mammaliicoccus)
Derived from the reference map by orthology, which does not show that the pathway is active here.
Class: Metabolism > Lipid metabolism

Reactions
GM4 => Galactosylceramide. Galactosylceramide + N-Acetylneuraminate <=> GM4 + H2O (R04018, EC 3.2.1.18). Catalysed by sialidase-1: nanA_2 (SAMEA4384403_1390).
GM3 => Lactosylceramide. Lactosylceramide + N-Acetylneuraminate <=> GM3 + H2O (R03491, EC 3.2.1.18). Catalysed by sialidase-1: nanA_2.
